L-leucine biosynthesis in Moraxella porci DSM 25326

Class: Amino-acid biosynthesis. Proteins placed by automatic annotation (unreviewed entries).

Sub-pathway: L-leucine from 3-methyl-2-oxobutanoate
Step 1 of 4: 2-isopropylmalate synthase (EC 2.3.3.13). Genes: leuA (B0681_01480, A0A1T0CW71)
  3-methyl-2-oxobutanoate + acetyl-CoA + H2O = (2S)-2-isopropylmalate + CoA + H(+) [RHEA:21524]
Step 2 of 4: 3-isopropylmalate dehydratase (EC 4.2.1.33). Genes: leuC (B0681_02220, A0A1T0CWG9), leuD (B0681_02230, A0A1T0CWK8)
  (2R,3S)-3-isopropylmalate = (2S)-2-isopropylmalate [RHEA:32287]
Step 3 of 4: 3-isopropylmalate dehydrogenase (EC 1.1.1.85). Genes: leuB (B0681_02235, A0A1T0CWJ4)
  (2R,3S)-3-isopropylmalate + NAD(+) = 4-methyl-2-oxopentanoate + CO2 + NADH [RHEA:32271]
Step 4 of 4: branched-chain-amino-acid transaminase (EC 2.6.1.42). Genes: ilvE (B0681_05225, A0A1T0CSW5)
  L-isoleucine + 2-oxoglutarate = (S)-3-methyl-2-oxopentanoate + L-glutamate [RHEA:24801]
  L-valine + 2-oxoglutarate = 3-methyl-2-oxobutanoate + L-glutamate [RHEA:24813]
  L-leucine + 2-oxoglutarate = 4-methyl-2-oxopentanoate + L-glutamate [RHEA:18321]
